Pyridoxine 5'-phosphate biosynthesis in Thauera aromatica K172

Class: Cofactor biosynthesis. Proteins placed by automatic annotation (unreviewed entries).

Sub-pathway: pyridoxine 5'-phosphate from D-erythrose 4-phosphate
Step 3 of 5: phosphoserine transaminase (EC 2.6.1.52). Genes: serC (Tharo_1206, A0A2R4BLE3), serC (Tharo_1426, A0A2R4BM06)
  4-(phosphooxy)-L-threonine + 2-oxoglutarate = (R)-3-hydroxy-2-oxo-4-phosphooxybutanoate + L-glutamate [RHEA:16573]
  O-phospho-L-serine + 2-oxoglutarate = 3-phosphooxypyruvate + L-glutamate [RHEA:14329]
Step 4 of 5: 4-hydroxythreonine-4-phosphate dehydrogenase (EC 1.1.1.262). Genes: pdxA (Tharo_2453, A0A2R4BQ00)
  4-(phosphooxy)-L-threonine + NAD(+) = 3-amino-2-oxopropyl phosphate + CO2 + NADH [RHEA:32275]
Step 5 of 5: pyridoxine 5'-phosphate synthase (EC 2.6.99.2). Genes: pdxJ (Tharo_1620, A0A2R4BMH5)
  3-amino-2-oxopropyl phosphate + 1-deoxy-D-xylulose 5-phosphate = pyridoxine 5'-phosphate + phosphate + 2 H2O + H(+) [RHEA:15265]
